# Chloroalkane and chloroalkene degradation - Oceanobacillus jeddahense
KEGG pathway ojd00625
Organism: Oceanobacillus jeddahense (Prokaryotes > Bacteria > Bacilli > Oceanobacillus)
Genes are placed on KEGG's reference pathway by orthology. The organism may not use every step.
Only part of this genome's gene assignments is listed here.
Class: Metabolism > Xenobiotics biodegradation and metabolism

Reactions:
* Formaldehyde => Formate. Formaldehyde + NAD+ + H2O <=> Formate + NADH + H+ (R00604, EC 1.2.1.46). Catalysed by glutathione-independent formaldehyde dehydrogenase: fdhA (NP439_08365).
* Chloroacetaldehyde => Chloroacetic acid. Chloroacetaldehyde + NAD+ + H2O <=> Chloroacetic acid + NADH + H+ (R05286, EC 1.2.1.3). Catalysed by aldehyde dehydrogenase (NAD+): NP439_01430, NP439_02205, NP439_12515, NP439_20470.
* Chloroacetic acid => Glycolate. Chloroacetic acid + H2O <=> Glycolate + Hydrochloric acid (R05287, EC 3.8.1.2). Catalysed by 2-haloacid dehalogenase: NP439_02565.
* trans-3-Chloroallyl aldehyde => trans-3-Chloroacrylic acid. trans-3-Chloroallyl aldehyde + H2O <=> trans-3-Chloroacrylic acid + 2 H+ (R05237, EC 1.2.1.3). Catalysed by aldehyde dehydrogenase (NAD+): NP439_01430, NP439_02205, NP439_12515, NP439_20470.
* cis-3-Chloroallyl aldehyde => cis-3-Chloroacrylic acid. cis-3-Chloroallyl aldehyde + H2O <=> cis-3-Chloroacrylic acid + 2 H+ (R05238, EC 1.2.1.3). Catalysed by aldehyde dehydrogenase (NAD+): NP439_01430, NP439_02205, NP439_12515, NP439_20470.
